A KEGG organism pathway
Organism: Alteromonas marina (Prokaryotes > Bacteria > other Gammaproteobacteria > Alteromonas)
The steps and any description are KEGG's general ones. This genome's genes are matched to them by orthology.
Only part of this genome's gene assignments is listed here.

## Reaction sequence 1
1. L-Glutamate => gamma-L-Glutamyl-L-cysteine. ATP + L-Glutamate + L-Cysteine <=> ADP + Orthophosphate + gamma-L-Glutamyl-L-cysteine (R00894, EC 6.3.2.2). Catalysed by glutamate---cysteine ligase: gshA (ACI7YQ_05605).
2. gamma-L-Glutamyl-L-cysteine => Glutathione. ATP + gamma-L-Glutamyl-L-cysteine + Glycine <=> ADP + Orthophosphate + Glutathione (R00497, EC 6.3.2.3). Catalysed by glutathione synthase: gshB (ACI7YQ_14660).

## Further reactions
5-Oxoproline => L-Glutamate. ATP + 5-Oxoproline + 2 H2O <=> ADP + Orthophosphate + L-Glutamate (R00251, EC 3.5.2.9). Catalysed by 5-oxoprolinase (ATP-hydrolysing) subunit A: ACI7YQ_10825.
NADPH + Glutathione disulfide => NADP+ + Glutathione. 2 Glutathione + NADP+ <=> Glutathione disulfide + NADPH + H+ (R00115, EC 1.8.1.7). Catalysed by glutathione reductase (NADPH): gorA (ACI7YQ_17130).
Glutathione => Glutathione disulfide. Hydrogen peroxide + 2 Glutathione <=> Glutathione disulfide + 2 H2O (R00274, EC 1.11.1.9). Catalysed by glutathione peroxidase: ACI7YQ_09400, ACI7YQ_10665.
Glutathione => Cys-Gly + L-Glutamate. Glutathione + H2O <=> Cys-Gly + L-Glutamate (R00494, EC 3.4.19.13). Catalysed by gamma-glutamyltranspeptidase / glutathione hydrolase: ggt (ACI7YQ_01805), ggt (ACI7YQ_02325), ggt (ACI7YQ_10645).
Cys-Gly => Glycine + L-Cysteine. Cys-Gly + H2O <=> L-Cysteine + Glycine (R00899, EC 3.4.11.1, 3.4.11.2, 3.4.11.23). Catalysed by leucyl aminopeptidase: pepA (ACI7YQ_15380); aminopeptidase N: pepN (ACI7YQ_09670); PepB aminopeptidase: pepB (ACI7YQ_17380).
Glutathione + L-Amino acid => (5-L-Glutamyl)-L-amino acid + Cys-Gly. Glutathione + L-Amino acid <=> Cys-Gly + (5-L-Glutamyl)-L-amino acid (R01262, EC 2.3.2.2). Catalysed by gamma-glutamyltranspeptidase / glutathione hydrolase: ggt.
RX + Glutathione => R-S-Glutathione. RX + Glutathione <=> Halide + R-S-Glutathione (R03522, EC 2.5.1.18). Catalysed by glutathione S-transferase: ACI7YQ_00935, ACI7YQ_08005, ACI7YQ_14725, ACI7YQ_17745, ACI7YQ_19350.
R-S-Glutathione => R-S-Cysteinylglycine + L-Glutamate. R-S-Glutathione + H2O <=> R-S-Cysteinylglycine + L-Glutamate (R03916, EC 2.3.2.2). Catalysed by gamma-glutamyltranspeptidase / glutathione hydrolase: ggt.
R-S-Cysteinylglycine => S-Substituted L-cysteine + Glycine. R-S-Cysteinylglycine + H2O <=> S-Substituted L-cysteine + Glycine (R04951, EC 3.4.11.1, 3.4.11.2, 3.4.11.23). Catalysed by leucyl aminopeptidase: pepA; aminopeptidase N: pepN; PepB aminopeptidase: pepB.
Glutathione => Glutathione disulfide. 2 Glutathione + ROOH <=> Glutathione disulfide + H2O + ROH (R12578, EC 1.11.1.27). Catalysed by glutathione-dependent peroxiredoxin: ACI7YQ_14600; glutaredoxin/glutathione-dependent peroxiredoxin: ACI7YQ_00790.
NADP+ => NADPH. Isocitrate + NADP+ <=> 2-Oxoglutarate + CO2 + NADPH + H+ (R00267, EC 1.1.1.42). Catalysed by isocitrate dehydrogenase: ACI7YQ_08655.
NADP+ => NADPH. 6-Phospho-D-gluconate + NADP+ <=> D-Ribulose 5-phosphate + CO2 + NADPH + H+ (R01528, EC 1.1.1.44). Catalysed by 6-phosphogluconate dehydrogenase: gndA (ACI7YQ_11515).
NADP+ => NADPH. beta-D-Glucose 6-phosphate + NADP+ <=> D-Glucono-1,5-lactone 6-phosphate + NADPH + H+ (R02736, EC 1.1.1.363, 1.1.1.49). Catalysed by glucose-6-phosphate 1-dehydrogenase: zwf (ACI7YQ_11565).

The pathway described above: Glutathione metabolism - Alteromonas marina
KEGG pathway amab00480
Class: Metabolism > Metabolism of other amino acids

## Modules complete in this genome
Glutathione biosynthesis, glutamate => glutathione (M00118)
